Protein modification > phosphorylation > protein serine/threonine phosphatase superfamily > PPM/PP2C Mn/Mg-dependent phosphatase families > clade B phosphatase
Ceratophyllum demersum, MapMan bin assignment (PLAZA 5.0)

Identifier: 18.4.25.2.2
Parent bin: Protein modification > phosphorylation > protein serine/threonine phosphatase superfamily > PPM/PP2C Mn/Mg-dependent phosphatase families

Genes assigned to this bin (5):
CDE02G0566, CDE02G1368, CDE04G2324, CDE06G1689, CDE06G2117
